MapMan bin: Cytoskeleton organisation > actin and tubulin folding > post-CCT Tubulin folding pathway > TFC tubulin folding cofactors > cofactor (TFC-C)
Species: Vanilla planifolia
Database: MapMan bin assignment (PLAZA 5.0)
Identifier: 20.3.3.1.3
Parent bin: Cytoskeleton organisation > actin and tubulin folding > post-CCT Tubulin folding pathway > TFC tubulin folding cofactors

Genes assigned to this bin (2):
- HPP92_013925
- HPP92_014012
